One subsystem of AGORA2 Lachnospiraceae nov ERR1022308, a genome-scale metabolic model of Lachnospiraceae nov ERR1022308, version 2.01: 4 reactions and 6 genes.
Reactions are grouped by the subsystem they have in other AGORA2 strains.

- H2O + 1D-myo-inositol 1-phosphate(2-) => myo-inositol + phosphate in the cytoplasm. Myo-Inositol 1-Phosphatase (EC 3.1.3.25), encoded by ERR1022308.contigs.RAST.CDS.4152 or ERR1022308.contigs.RAST.CDS.5040 or ERR1022308.contigs.RAST.CDS.4182.
- myo-inositol + NAD+ => 2-Inosose + H+ + NADH in the cytoplasm. inositol 2 dehydrogenase (EC 1.1.1.18), encoded by ERR1022308.contigs.RAST.CDS.3000 or ERR1022308.contigs.RAST.CDS.1922 or ERR1022308.contigs.RAST.CDS.3003.
- H2O + 1D-myo-inositol 3-phosphate(2-) => myo-inositol + phosphate in the cytoplasm. Myo-Inositol 3-Phosphatase (EC 3.1.3.25), encoded by ERR1022308.contigs.RAST.CDS.4182 or ERR1022308.contigs.RAST.CDS.5040 or ERR1022308.contigs.RAST.CDS.4152.
- H2O + 1D-myo-inositol 4-phosphate(2-) => myo-inositol + phosphate in the cytoplasm. Myo-Inositol 4-Phosphatase (EC 3.1.3.25), encoded by ERR1022308.contigs.RAST.CDS.4152 or ERR1022308.contigs.RAST.CDS.4182 or ERR1022308.contigs.RAST.CDS.5040.

Subsystem: Inositol phosphate metabolism